L-histidine biosynthesis in Oceanobacillus sojae

Class: Amino-acid biosynthesis. Proteins placed by automatic annotation (unreviewed entries).

Sub-pathway: L-histidine from 5-phospho-alpha-D-ribose 1-diphosphate
Step 1 of 9: ATP phosphoribosyltransferase (EC 2.4.2.17). Genes: hisG (OSO01_30190, A0A511ZLJ2)
  1-(5-phospho-beta-D-ribosyl)-ATP + diphosphate = 5-phospho-alpha-D-ribose 1-diphosphate + ATP [RHEA:18473]
Step 3 of 9: phosphoribosyl-AMP cyclohydrolase (EC 3.5.4.19); phosphoribosyl-ATP diphosphatase (EC 3.6.1.31). Genes: hisI (OSO01_30250, A0A511ZLI1)
  1-(5-phospho-beta-D-ribosyl)-5'-AMP + H2O = 1-(5-phospho-beta-D-ribosyl)-5-[(5-phospho-beta-D-ribosylamino)methylideneamino]imidazole-4-carboxamide [RHEA:20049]
  1-(5-phospho-beta-D-ribosyl)-ATP + H2O = 1-(5-phospho-beta-D-ribosyl)-5'-AMP + diphosphate + H(+) [RHEA:22828]
Step 4 of 9: 1-(5-phosphoribosyl)-5-[(5-phosphoribosylamino)methylideneamino]imidazole-4-carboxamide isomerase (EC 5.3.1.16). Genes: hisA (OSO01_30230, A0A511ZLE5)
  1-(5-phospho-beta-D-ribosyl)-5-[(5-phospho-beta-D-ribosylamino)methylideneamino]imidazole-4-carboxamide = 5-[(5-phospho-1-deoxy-D-ribulos-1-ylimino)methylamino]-1-(5-phospho-beta-D-ribosyl)imidazole-4-carboxamide [RHEA:15469]
Step 5 of 9: imidazole glycerol-phosphate synthase (EC 4.3.2.10). Genes: hisF (OSO01_30240, A0A511ZLG4)
  5-[(5-phospho-1-deoxy-D-ribulos-1-ylimino)methylamino]-1-(5-phospho-beta-D-ribosyl)imidazole-4-carboxamide + L-glutamine = D-erythro-1-(imidazol-4-yl)glycerol 3-phosphate + 5-amino-1-(5-phospho-beta-D-ribosyl)imidazole-4-carboxamide + L-glutamate + H(+) [RHEA:24793]
Step 5 of 9: imidazole glycerol-phosphate synthase (EC 4.3.2.10); glutaminase (EC 3.5.1.2). Genes: hisH (OSO01_30220, A0A511ZLE4)
  5-[(5-phospho-1-deoxy-D-ribulos-1-ylimino)methylamino]-1-(5-phospho-beta-D-ribosyl)imidazole-4-carboxamide + L-glutamine = D-erythro-1-(imidazol-4-yl)glycerol 3-phosphate + 5-amino-1-(5-phospho-beta-D-ribosyl)imidazole-4-carboxamide + L-glutamate + H(+) [RHEA:24793]
  L-glutamine + H2O = L-glutamate + NH4(+) [RHEA:15889]
Step 6 of 9: imidazoleglycerol-phosphate dehydratase (EC 4.2.1.19). Genes: hisB (OSO01_30210, A0A511ZLE3)
  D-erythro-1-(imidazol-4-yl)glycerol 3-phosphate = 3-(imidazol-4-yl)-2-oxopropyl phosphate + H2O [RHEA:11040]
Step 7 of 9: histidinol-phosphate transaminase (EC 2.6.1.9). Genes: hisC_1 (OSO01_01020, A0A511ZD51), hisC_2 (OSO01_30260, A0A511ZLG3)
  L-histidinol phosphate + 2-oxoglutarate = 3-(imidazol-4-yl)-2-oxopropyl phosphate + L-glutamate [RHEA:23744]
Step 8 of 9: histidinol-phosphatase (EC 3.1.3.15). Genes: OSO01_10600 (A0A511ZFY9), OSO01_30170 (A0A511ZLE7)
  L-histidinol phosphate + H2O = L-histidinol + phosphate [RHEA:14465]
Step 9 of 9: histidinol dehydrogenase (EC 1.1.1.23). Genes: hisD_1 (OSO01_30200, A0A511ZLE6)
  L-histidinol + 2 NAD(+) + H2O = L-histidine + 2 NADH + 3 H(+) [RHEA:20641]

Not placed at a step:
Other members. Genes: hisZ (OSO01_30180, A0A511ZLK0)
